Ruegeria pomeroyi DSS-3: enzymatic reactions outside pathways, EC 3.2

Source: RPOM246200Cyc

Reactions:
- a uracil in DNA + H2O => an apyrimidinic site in DNA + uracil (EC 3.2.2.27; RXN0-2584)
   enzyme: uracil-DNA glycosylase, encoded by SPO_RS04770, SPO_RS01465
- an N3-methyladenine in DNA + H2O => an apurinic site within DNA + 3-methyladenine (EC 3.2.2.20; RXN0-5189)
   enzyme: 3-methyladenine DNA glycosylase, encoded by SPO_RS09650
- H2O + a purine ribonucleoside => D-ribofuranose + a purine base (EC 3.2.2.1; PURINE-NUCLEOSIDASE-RXN)
   enzyme: hypothetical protein, encoded by SPO_RS12545
- xanthosine + H2O => D-ribofuranose + xanthine (EC 3.2.2.1; RXN0-363)
   enzyme: hypothetical protein, encoded by SPO_RS12545
- a ring-opened 7-methylguanine in DNA + H2O => 2,6-diamino-4-hydroxy-5-(N-methyl)formamidopyrimidine + an apurinic site within DNA (EC 3.2.2.23; 3.2.2.23-RXN)
   enzyme: formamidopyrimidine-DNA glycosylase, encoded by SPO_RS00750
- an N-acetyl-β-D-hexosaminide + H2O => an N-acetyl-β-D-hexosamine + an alcohol (EC 3.2.1.52; 3.2.1.52-RXN)
   enzyme: beta-N-acetylhexosaminidase, encoded by SPO_RS12700
- a 7,8-dihydro-8-oxoguanine in DNA + H2O => 7,8-dihydro-8-oxoguanine + an apurinic site within DNA (EC 3.2.2.23; RXN-18435)
   enzyme: formamidopyrimidine-DNA glycosylase, encoded by SPO_RS00750
- chitin + H2O => chitin + N-acetyl-D-glucosamine (EC 3.2.1.52; RXN-18082)
   enzyme: beta-N-acetylhexosaminidase, encoded by SPO_RS12700
